# RNA biosynthesis > transcriptional regulation (part 3 of 3)

Organism: Calamus simplicifolius
Source: MapMan bin assignment (PLAZA 5.0)

RNA biosynthesis > transcriptional regulation > transcription factor (OFP) (34):
CALSI_Maker00000500, CALSI_Maker00005082, CALSI_Maker00005207, CALSI_Maker00005213, CALSI_Maker00010861, CALSI_Maker00011955, CALSI_Maker00014361, CALSI_Maker00015502, CALSI_Maker00018165, CALSI_Maker00018177, CALSI_Maker00022164, CALSI_Maker00024946, CALSI_Maker00025966, CALSI_Maker00027901, CALSI_Maker00033485, CALSI_Maker00033517, CALSI_Maker00034543, CALSI_Maker00034561, CALSI_Maker00034688, CALSI_Maker00035080, CALSI_Maker00036253, CALSI_Maker00037265, CALSI_Maker00040944, CALSI_Maker00040945, CALSI_Maker00041989,
CALSI_Maker00042367, CALSI_Maker00043264, CALSI_Maker00043284, CALSI_Maker00044903, CALSI_Maker00045129, CALSI_Maker00048393, CALSI_Maker00048540, CALSI_Maker00048543, CALSI_Maker00050776

RNA biosynthesis > transcriptional regulation > phosphatase-type transcription factor (DBP) (12):
CALSI_Maker00041176, CALSI_Maker00019072, CALSI_Maker00046605, CALSI_Maker00031917, CALSI_Maker00050203, CALSI_Maker00012674, CALSI_Maker00043314, CALSI_Maker00024925, CALSI_Maker00015627, CALSI_Maker00026869, CALSI_Maker00043555, CALSI_Maker00020131

RNA biosynthesis > transcriptional regulation > transcription factor (BZR) (12):
CALSI_Maker00004156 CALSI_Maker00043371 CALSI_Maker00042589 CALSI_Maker00018955 CALSI_Maker00040037 CALSI_Maker00023437 CALSI_Maker00023785 CALSI_Maker00008144 CALSI_Maker00028313 CALSI_Maker00033802 CALSI_Maker00033094 CALSI_Maker00030575

RNA biosynthesis > transcriptional regulation > transcription factor (LFY) (2):
CALSI_Maker00003690, CALSI_Maker00039925

RNA biosynthesis > transcriptional regulation > transcription factor (LIM) (10):
CALSI_Maker00001993, CALSI_Maker00002420, CALSI_Maker00002571, CALSI_Maker00005546, CALSI_Maker00011261, CALSI_Maker00028717, CALSI_Maker00028721, CALSI_Maker00033938, CALSI_Maker00039192, CALSI_Maker00043139

RNA biosynthesis > transcriptional regulation > bZIP  transcription factor superfamily (120):
CALSI_Maker00007337, CALSI_Maker00039120, CALSI_Maker00034259, CALSI_Maker00031414, CALSI_Maker00022791, CALSI_Maker00032555, CALSI_Maker00002094, CALSI_Maker00042635, CALSI_Maker00003196, CALSI_Maker00017428, CALSI_Maker00046395, CALSI_Maker00039104, CALSI_Maker00014752, CALSI_Maker00009810, CALSI_Maker00048707, CALSI_Maker00005994, CALSI_Maker00034848, CALSI_Maker00031286, CALSI_Maker00043564, CALSI_Maker00002858, CALSI_Maker00018909, CALSI_Maker00017521, CALSI_Maker00021777, CALSI_Maker00005265, CALSI_Maker00036184,
CALSI_Maker00021839, CALSI_Maker00049158, CALSI_Maker00042775, CALSI_Maker00020486, CALSI_Maker00050929, CALSI_Maker00041071, CALSI_Maker00050054, CALSI_Maker00010729, CALSI_Maker00040317, CALSI_Maker00024189, CALSI_Maker00016190, CALSI_Maker00021838, CALSI_Maker00011547, CALSI_Maker00031269, CALSI_Maker00035306, CALSI_Maker00005754, CALSI_Maker00045092, CALSI_Maker00002174, CALSI_Maker00036404, CALSI_Maker00041045, CALSI_Maker00005993, CALSI_Maker00048211, CALSI_Maker00040522, CALSI_Maker00041323, CALSI_Maker00008247,
CALSI_Maker00023106, CALSI_Maker00019088, CALSI_Maker00014292, CALSI_Maker00006546, CALSI_Maker00045573, CALSI_Maker00031841, CALSI_Maker00027885, CALSI_Maker00000946, CALSI_Maker00025045, CALSI_Maker00016895, CALSI_Maker00000971, CALSI_Maker00006006, CALSI_Maker00022890, CALSI_Maker00028056, CALSI_Maker00047700, CALSI_Maker00028874, CALSI_Maker00009064, CALSI_Maker00028876, CALSI_Maker00012893, CALSI_Maker00050612, CALSI_Maker00042287, CALSI_Maker00030352, CALSI_Maker00009338, CALSI_Maker00019682, CALSI_Maker00013132,
CALSI_Maker00025350, CALSI_Maker00010688, CALSI_Maker00028795, CALSI_Maker00038209, CALSI_Maker00032377, CALSI_Maker00015397, CALSI_Maker00001456, CALSI_Maker00039305, CALSI_Maker00001317, CALSI_Maker00007979, CALSI_Maker00045223, CALSI_Maker00011039, CALSI_Maker00027932, CALSI_Maker00023492, CALSI_Maker00020113, CALSI_Maker00045650, CALSI_Maker00017138, CALSI_Maker00031594, CALSI_Maker00033325, CALSI_Maker00032335, CALSI_Maker00034795, CALSI_Maker00042163, CALSI_Maker00018642, CALSI_Maker00029125, CALSI_Maker00050655,
CALSI_Maker00006437, CALSI_Maker00027575, CALSI_Maker00050330, CALSI_Maker00007958, CALSI_Maker00003706, CALSI_Maker00042189, CALSI_Maker00012737, CALSI_Maker00027863, CALSI_Maker00041346, CALSI_Maker00007855, CALSI_Maker00044053, CALSI_Maker00039072, CALSI_Maker00040073, CALSI_Maker00038245, CALSI_Maker00033931, CALSI_Maker00023059, CALSI_Maker00038189, CALSI_Maker00009506, CALSI_Maker00011715, CALSI_Maker00016831

RNA biosynthesis > transcriptional regulation > transcription factor (HRT) (2):
CALSI_Maker00008735, CALSI_Maker00032444

RNA biosynthesis > transcriptional regulation > transcription factor (PLATZ) (21):
CALSI_Maker00000177, CALSI_Maker00001758, CALSI_Maker00004598, CALSI_Maker00008171, CALSI_Maker00008688, CALSI_Maker00017099, CALSI_Maker00020433, CALSI_Maker00022252, CALSI_Maker00022616, CALSI_Maker00025791, CALSI_Maker00029815, CALSI_Maker00029825, CALSI_Maker00032381, CALSI_Maker00033400, CALSI_Maker00035991, CALSI_Maker00037673, CALSI_Maker00038706, CALSI_Maker00041193, CALSI_Maker00042990, CALSI_Maker00047680, CALSI_Maker00049543

RNA biosynthesis > transcriptional regulation > transcription factor (ULT) (2):
CALSI_Maker00020322, CALSI_Maker00002327

RNA biosynthesis > transcriptional regulation > transcription factor (TIFY) (11):
CALSI_Maker00009137, CALSI_Maker00013108, CALSI_Maker00018829, CALSI_Maker00020268, CALSI_Maker00029942, CALSI_Maker00030096, CALSI_Maker00034676, CALSI_Maker00041214, CALSI_Maker00045185, CALSI_Maker00045560, CALSI_Maker00048395

RNA biosynthesis > transcriptional regulation > transcription factor (FRS/FRF) (148):
CALSI_Maker00042010, CALSI_Maker00046197, CALSI_Maker00010877, CALSI_Maker00045463, CALSI_Maker00005877, CALSI_Maker00016055, CALSI_Maker00049073, CALSI_Maker00014430, CALSI_Maker00025826, CALSI_Maker00018678, CALSI_Maker00049866, CALSI_Maker00032386, CALSI_Maker00014974, CALSI_Maker00017976, CALSI_Maker00011528, CALSI_Maker00003582, CALSI_Maker00021207, CALSI_Maker00021746, CALSI_Maker00006433, CALSI_Maker00040695, CALSI_Maker00014464, CALSI_Maker00008272, CALSI_Maker00011370, CALSI_Maker00005947, CALSI_Maker00005522,
CALSI_Maker00008279, CALSI_Maker00032412, CALSI_Maker00024169, CALSI_Maker00008712, CALSI_Maker00005978, CALSI_Maker00004270, CALSI_Maker00041073, CALSI_Maker00031712, CALSI_Maker00045969, CALSI_Maker00005141, CALSI_Maker00042579, CALSI_Maker00023165, CALSI_Maker00044153, CALSI_Maker00036691, CALSI_Maker00023473, CALSI_Maker00016579, CALSI_Maker00031079, CALSI_Maker00042336, CALSI_Maker00030349, CALSI_Maker00044494, CALSI_Maker00032095, CALSI_Maker00031976, CALSI_Maker00022258, CALSI_Maker00048104, CALSI_Maker00006554,
CALSI_Maker00008043, CALSI_Maker00042458, CALSI_Maker00014054, CALSI_Maker00021324, CALSI_Maker00021195, CALSI_Maker00002677, CALSI_Maker00026412, CALSI_Maker00010337, CALSI_Maker00006417, CALSI_Maker00031711, CALSI_Maker00036546, CALSI_Maker00009465, CALSI_Maker00029522, CALSI_Maker00018400, CALSI_Maker00011106, CALSI_Maker00023484, CALSI_Maker00028139, CALSI_Maker00001806, CALSI_Maker00006057, CALSI_Maker00035672, CALSI_Maker00040357, CALSI_Maker00000736, CALSI_Maker00032833, CALSI_Maker00030163, CALSI_Maker00036097,
CALSI_Maker00017487, CALSI_Maker00004238, CALSI_Maker00038631, CALSI_Maker00007100, CALSI_Maker00038011, CALSI_Maker00024856, CALSI_Maker00033360, CALSI_Maker00035010, CALSI_Maker00029328, CALSI_Maker00010730, CALSI_Maker00035981, CALSI_Maker00034248, CALSI_Maker00040929, CALSI_Maker00044497, CALSI_Maker00033101, CALSI_Maker00037997, CALSI_Maker00021793, CALSI_Maker00023728, CALSI_Maker00005998, CALSI_Maker00009686, CALSI_Maker00015878, CALSI_Maker00036780, CALSI_Maker00014338, CALSI_Maker00007961, CALSI_Maker00048534,
CALSI_Maker00027578, CALSI_Maker00003272, CALSI_Maker00042340, CALSI_Maker00002987, CALSI_Maker00043863, CALSI_Maker00020560, CALSI_Maker00010458, CALSI_Maker00008727, CALSI_Maker00013980, CALSI_Maker00012101, CALSI_Maker00044154, CALSI_Maker00008572, CALSI_Maker00048230, CALSI_Maker00013177, CALSI_Maker00010091, CALSI_Maker00028586, CALSI_Maker00043868, CALSI_Maker00046046, CALSI_Maker00003473, CALSI_Maker00022286, CALSI_Maker00032305, CALSI_Maker00004423, CALSI_Maker00000840, CALSI_Maker00019779, CALSI_Maker00044926,
CALSI_Maker00042423, CALSI_Maker00016915, CALSI_Maker00043309, CALSI_Maker00018864, CALSI_Maker00044521, CALSI_Maker00032268, CALSI_Maker00026861, CALSI_Maker00005842, CALSI_Maker00036592, CALSI_Maker00005765, CALSI_Maker00001189, CALSI_Maker00036740, CALSI_Maker00036485, CALSI_Maker00001912, CALSI_Maker00002813, CALSI_Maker00039426, CALSI_Maker00018766, CALSI_Maker00050996, CALSI_Maker00030905, CALSI_Maker00035897, CALSI_Maker00010815, CALSI_Maker00022412, CALSI_Maker00009741

RNA biosynthesis > transcriptional regulation > transcription factor (SRS) (6):
CALSI_Maker00015089, CALSI_Maker00045890, CALSI_Maker00010530, CALSI_Maker00011965, CALSI_Maker00025621, CALSI_Maker00045887

RNA biosynthesis > transcriptional regulation > transcription factor (HUA2) (9):
CALSI_Maker00007614 CALSI_Maker00007621 CALSI_Maker00007632 CALSI_Maker00014995 CALSI_Maker00015566 CALSI_Maker00018035 CALSI_Maker00023523 CALSI_Maker00033883 CALSI_Maker00043889

RNA biosynthesis > transcriptional regulation > transcription factor (DPB3) (2):
CALSI_Maker00010032, CALSI_Maker00045794

RNA biosynthesis > transcriptional regulation > NF-Y transcription factor complex (41):
CALSI_Maker00001056, CALSI_Maker00001926, CALSI_Maker00003922, CALSI_Maker00007031, CALSI_Maker00007645, CALSI_Maker00010031, CALSI_Maker00012360, CALSI_Maker00013936, CALSI_Maker00016052, CALSI_Maker00017624, CALSI_Maker00019708, CALSI_Maker00020220, CALSI_Maker00020649, CALSI_Maker00020809, CALSI_Maker00021419, CALSI_Maker00021572, CALSI_Maker00022229, CALSI_Maker00024208, CALSI_Maker00030539, CALSI_Maker00034229, CALSI_Maker00036943, CALSI_Maker00037386, CALSI_Maker00037407, CALSI_Maker00037583, CALSI_Maker00037585,
CALSI_Maker00038635, CALSI_Maker00039977, CALSI_Maker00039978, CALSI_Maker00039983, CALSI_Maker00041072, CALSI_Maker00042817, CALSI_Maker00042892, CALSI_Maker00042894, CALSI_Maker00043641, CALSI_Maker00045137, CALSI_Maker00045848, CALSI_Maker00045860, CALSI_Maker00048287, CALSI_Maker00049118, CALSI_Maker00049391, CALSI_Maker00050437

RNA biosynthesis > transcriptional regulation > B3  transcription factor superfamily (59):
CALSI_Maker00008220, CALSI_Maker00035048, CALSI_Maker00036478, CALSI_Maker00045667, CALSI_Maker00013429, CALSI_Maker00021217, CALSI_Maker00027503, CALSI_Maker00011555, CALSI_Maker00009374, CALSI_Maker00039552, CALSI_Maker00027062, CALSI_Maker00032041, CALSI_Maker00024177, CALSI_Maker00049313, CALSI_Maker00022070, CALSI_Maker00005717, CALSI_Maker00050178, CALSI_Maker00043048, CALSI_Maker00001550, CALSI_Maker00031654, CALSI_Maker00024683, CALSI_Maker00036711, CALSI_Maker00039448, CALSI_Maker00041626, CALSI_Maker00019412,
CALSI_Maker00040227, CALSI_Maker00014584, CALSI_Maker00018138, CALSI_Maker00035940, CALSI_Maker00010470, CALSI_Maker00014468, CALSI_Maker00024809, CALSI_Maker00021481, CALSI_Maker00022924, CALSI_Maker00016658, CALSI_Maker00047871, CALSI_Maker00007678, CALSI_Maker00042344, CALSI_Maker00039487, CALSI_Maker00028772, CALSI_Maker00006970, CALSI_Maker00018838, CALSI_Maker00014964, CALSI_Maker00041547, CALSI_Maker00033572, CALSI_Maker00029771, CALSI_Maker00008230, CALSI_Maker00020157, CALSI_Maker00047872, CALSI_Maker00039300,
CALSI_Maker00035347, CALSI_Maker00006201, CALSI_Maker00020045, CALSI_Maker00020683, CALSI_Maker00038965, CALSI_Maker00037147, CALSI_Maker00001235, CALSI_Maker00020097, CALSI_Maker00003069

RNA biosynthesis > transcriptional regulation > GRF-GIF transcription factor complex (19):
CALSI_Maker00000603, CALSI_Maker00000957, CALSI_Maker00007751, CALSI_Maker00008258, CALSI_Maker00013042, CALSI_Maker00016903, CALSI_Maker00022703, CALSI_Maker00025381, CALSI_Maker00026768, CALSI_Maker00027135, CALSI_Maker00033326, CALSI_Maker00035060, CALSI_Maker00035238, CALSI_Maker00035452, CALSI_Maker00042151, CALSI_Maker00045420, CALSI_Maker00048723, CALSI_Maker00049430, CALSI_Maker00051211

RNA biosynthesis > transcriptional regulation > transcriptional repression (52):
CALSI_Maker00001705 CALSI_Maker00001932 CALSI_Maker00003044 CALSI_Maker00003401 CALSI_Maker00003838 CALSI_Maker00004476 CALSI_Maker00006802 CALSI_Maker00008419 CALSI_Maker00008954 CALSI_Maker00009303 CALSI_Maker00011733 CALSI_Maker00011970 CALSI_Maker00015195 CALSI_Maker00015503 CALSI_Maker00016701 CALSI_Maker00017834 CALSI_Maker00017835 CALSI_Maker00018110 CALSI_Maker00019038 CALSI_Maker00019371 CALSI_Maker00021604 CALSI_Maker00021711 CALSI_Maker00022839 CALSI_Maker00023397 CALSI_Maker00025354
CALSI_Maker00025886 CALSI_Maker00029154 CALSI_Maker00030235 CALSI_Maker00031931 CALSI_Maker00033705 CALSI_Maker00034786 CALSI_Maker00036030 CALSI_Maker00037806 CALSI_Maker00038036 CALSI_Maker00038703 CALSI_Maker00038731 CALSI_Maker00040069 CALSI_Maker00040087 CALSI_Maker00041037 CALSI_Maker00041167 CALSI_Maker00041759 CALSI_Maker00041795 CALSI_Maker00042448 CALSI_Maker00042786 CALSI_Maker00045099 CALSI_Maker00046309 CALSI_Maker00047402 CALSI_Maker00048522 CALSI_Maker00048939 CALSI_Maker00049053
CALSI_Maker00049867 CALSI_Maker00050249

RNA biosynthesis > transcriptional regulation > transcriptional co-activator (BET/GTE) (10):
CALSI_Maker00010791, CALSI_Maker00008438, CALSI_Maker00016618, CALSI_Maker00050481, CALSI_Maker00005039, CALSI_Maker00042228, CALSI_Maker00006030, CALSI_Maker00011326, CALSI_Maker00043508, CALSI_Maker00044013

RNA biosynthesis > transcriptional regulation > transcriptional co-activator (P15) (3):
CALSI_Maker00029206, CALSI_Maker00039449, CALSI_Maker00047655

RNA biosynthesis > transcriptional regulation > transcriptional co-regulator (Pirin) (7):
CALSI_Maker00018509, CALSI_Maker00000853, CALSI_Maker00003863, CALSI_Maker00046847, CALSI_Maker00018518, CALSI_Maker00038105, CALSI_Maker00027875

RNA biosynthesis > transcriptional regulation > NIN-like  transcription factor superfamily (12):
CALSI_Maker00039485, CALSI_Maker00032469, CALSI_Maker00035777, CALSI_Maker00037577, CALSI_Maker00034832, CALSI_Maker00034891, CALSI_Maker00012217, CALSI_Maker00024680, CALSI_Maker00009624, CALSI_Maker00041297, CALSI_Maker00038176, CALSI_Maker00027638

RNA biosynthesis > transcriptional regulation > AP2/ERF  transcription factor superfamily (190):
CALSI_Maker00049313, CALSI_Maker00008536, CALSI_Maker00008835, CALSI_Maker00032081, CALSI_Maker00028527, CALSI_Maker00006794, CALSI_Maker00013321, CALSI_Maker00015120, CALSI_Maker00009272, CALSI_Maker00037703, CALSI_Maker00045247, CALSI_Maker00008576, CALSI_Maker00049014, CALSI_Maker00003105, CALSI_Maker00009766, CALSI_Maker00019092, CALSI_Maker00036682, CALSI_Maker00032368, CALSI_Maker00001422, CALSI_Maker00030912, CALSI_Maker00002427, CALSI_Maker00029871, CALSI_Maker00028284, CALSI_Maker00024677, CALSI_Maker00047395,
CALSI_Maker00044753, CALSI_Maker00024156, CALSI_Maker00030941, CALSI_Maker00005480, CALSI_Maker00051014, CALSI_Maker00031041, CALSI_Maker00026028, CALSI_Maker00005717, CALSI_Maker00043008, CALSI_Maker00038565, CALSI_Maker00034667, CALSI_Maker00001841, CALSI_Maker00042460, CALSI_Maker00018030, CALSI_Maker00008537, CALSI_Maker00033473, CALSI_Maker00042278, CALSI_Maker00000118, CALSI_Maker00045667, CALSI_Maker00003452, CALSI_Maker00030016, CALSI_Maker00029583, CALSI_Maker00004008, CALSI_Maker00047417, CALSI_Maker00012029,
CALSI_Maker00021719, CALSI_Maker00036959, CALSI_Maker00005740, CALSI_Maker00041324, CALSI_Maker00000695, CALSI_Maker00022910, CALSI_Maker00006988, CALSI_Maker00023834, CALSI_Maker00008547, CALSI_Maker00019425, CALSI_Maker00021397, CALSI_Maker00024160, CALSI_Maker00000771, CALSI_Maker00047168, CALSI_Maker00019008, CALSI_Maker00035318, CALSI_Maker00025631, CALSI_Maker00049284, CALSI_Maker00000956, CALSI_Maker00045600, CALSI_Maker00045417, CALSI_Maker00019031, CALSI_Maker00009923, CALSI_Maker00036955, CALSI_Maker00028340,
CALSI_Maker00045551, CALSI_Maker00039924, CALSI_Maker00047871, CALSI_Maker00022604, CALSI_Maker00043546, CALSI_Maker00047159, CALSI_Maker00035373, CALSI_Maker00003846, CALSI_Maker00024670, CALSI_Maker00024888, CALSI_Maker00018884, CALSI_Maker00024247, CALSI_Maker00048102, CALSI_Maker00035970, CALSI_Maker00008893, CALSI_Maker00004913, CALSI_Maker00015290, CALSI_Maker00041863, CALSI_Maker00042707, CALSI_Maker00006480, CALSI_Maker00046786, CALSI_Maker00046739, CALSI_Maker00020347, CALSI_Maker00050333, CALSI_Maker00005147,
CALSI_Maker00041680, CALSI_Maker00024897, CALSI_Maker00042463, CALSI_Maker00043163, CALSI_Maker00049320, CALSI_Maker00045550, CALSI_Maker00007705, CALSI_Maker00009533, CALSI_Maker00037616, CALSI_Maker00020962, CALSI_Maker00022783, CALSI_Maker00050069, CALSI_Maker00046996, CALSI_Maker00000753, CALSI_Maker00006289, CALSI_Maker00006064, CALSI_Maker00006953, CALSI_Maker00025893, CALSI_Maker00039465, CALSI_Maker00020871, CALSI_Maker00003691, CALSI_Maker00009528, CALSI_Maker00009000, CALSI_Maker00037540, CALSI_Maker00042078,
CALSI_Maker00036712, CALSI_Maker00009737, CALSI_Maker00036711, CALSI_Maker00041846, CALSI_Maker00022656, CALSI_Maker00008587, CALSI_Maker00029359, CALSI_Maker00040429, CALSI_Maker00003653, CALSI_Maker00029889, CALSI_Maker00014031, CALSI_Maker00039287, CALSI_Maker00026058, CALSI_Maker00036257, CALSI_Maker00046125, CALSI_Maker00005668, CALSI_Maker00046138, CALSI_Maker00031996, CALSI_Maker00030102, CALSI_Maker00015981, CALSI_Maker00034759, CALSI_Maker00003499, CALSI_Maker00048376, CALSI_Maker00015269, CALSI_Maker00005992,
CALSI_Maker00030332, CALSI_Maker00033338, CALSI_Maker00013775, CALSI_Maker00011014, CALSI_Maker00018315, CALSI_Maker00041859, CALSI_Maker00016469, CALSI_Maker00032069, CALSI_Maker00013044, CALSI_Maker00022647, CALSI_Maker00041276, CALSI_Maker00031725, CALSI_Maker00005798, CALSI_Maker00049468, CALSI_Maker00001289, CALSI_Maker00010617, CALSI_Maker00037774, CALSI_Maker00030687, CALSI_Maker00038130, CALSI_Maker00026057, CALSI_Maker00046756, CALSI_Maker00012630, CALSI_Maker00046021, CALSI_Maker00018251, CALSI_Maker00029344,
CALSI_Maker00000255, CALSI_Maker00022626, CALSI_Maker00034556, CALSI_Maker00028824, CALSI_Maker00018027, CALSI_Maker00005817, CALSI_Maker00011432, CALSI_Maker00015790, CALSI_Maker00021585, CALSI_Maker00010742, CALSI_Maker00014002, CALSI_Maker00004797, CALSI_Maker00018952, CALSI_Maker00019379, CALSI_Maker00037700

RNA biosynthesis > transcriptional regulation > AHL transcription factor superfamily (40):
CALSI_Maker00001006, CALSI_Maker00001009, CALSI_Maker00001449, CALSI_Maker00002976, CALSI_Maker00003356, CALSI_Maker00006258, CALSI_Maker00006262, CALSI_Maker00008462, CALSI_Maker00008542, CALSI_Maker00009473, CALSI_Maker00010509, CALSI_Maker00010824, CALSI_Maker00012165, CALSI_Maker00012917, CALSI_Maker00013810, CALSI_Maker00013816, CALSI_Maker00014727, CALSI_Maker00020234, CALSI_Maker00024075, CALSI_Maker00024235, CALSI_Maker00025586, CALSI_Maker00025634, CALSI_Maker00026093, CALSI_Maker00027244, CALSI_Maker00027282,
CALSI_Maker00029330, CALSI_Maker00033214, CALSI_Maker00034386, CALSI_Maker00035620, CALSI_Maker00036402, CALSI_Maker00037560, CALSI_Maker00038059, CALSI_Maker00040587, CALSI_Maker00040848, CALSI_Maker00043500, CALSI_Maker00046640, CALSI_Maker00047372, CALSI_Maker00047492, CALSI_Maker00048396, CALSI_Maker00049218

RNA biosynthesis > transcriptional regulation > transcription factor (TCX/CPP) (7):
CALSI_Maker00012759, CALSI_Maker00014938, CALSI_Maker00034129, CALSI_Maker00035496, CALSI_Maker00035736, CALSI_Maker00043335, CALSI_Maker00047389

Identifier: 15.5
Parent bin: RNA biosynthesis
Child terms with annotated genes: RNA biosynthesis > transcriptional regulation > C2C2 transcription factor superfamily (117); RNA biosynthesis > transcriptional regulation > transcription factor (E2F) (7); RNA biosynthesis > transcriptional regulation > transcription factor (EIL) (5); RNA biosynthesis > transcriptional regulation > transcription factor (GRAS) (70); RNA biosynthesis > transcriptional regulation > transcription factor (HSF) (40); RNA biosynthesis > transcriptional regulation > transcription factor (MADS/AGL) (134); RNA biosynthesis > transcriptional regulation > transcription factor (C2H2-ZF) (146); RNA biosynthesis > transcriptional regulation > transcription factor (C3H-ZF) (48); RNA biosynthesis > transcriptional regulation > transcription factor (NAC) (154); RNA biosynthesis > transcriptional regulation > transcription factor (SBP) (26); RNA biosynthesis > transcriptional regulation > transcription factor (TCP) (28); RNA biosynthesis > transcriptional regulation > MYB  transcription factor superfamily (282); RNA biosynthesis > transcriptional regulation > transcription factor (Trihelix) (37); RNA biosynthesis > transcriptional regulation > transcription factor (TUB) (15); RNA biosynthesis > transcriptional regulation > WRKY transcription factor activity (119); RNA biosynthesis > transcriptional regulation > transcription factor (ARR-B) (18); RNA biosynthesis > transcriptional regulation > transcription factor (AS2/LOB) (54); RNA biosynthesis > transcriptional regulation > transcription factor (ARID) (6); RNA biosynthesis > transcriptional regulation > transcription factor (CAMTA) (26); RNA biosynthesis > transcriptional regulation > transcription factor (ELF3) (4); RNA biosynthesis > transcriptional regulation > transcription factor (GeBP) (12); RNA biosynthesis > transcriptional regulation > transcription factor (PHD) (8); RNA biosynthesis > transcriptional regulation > Homeobox  transcription factor superfamily (173); RNA biosynthesis > transcriptional regulation > transcription factor (bHLH) (253); RNA biosynthesis > transcriptional regulation > transcription factor (S1Fa) (2); RNA biosynthesis > transcriptional regulation > transcription factor (BBR/BPC) (9); RNA biosynthesis > transcriptional regulation > transcription factor (BSD) (18); RNA biosynthesis > transcriptional regulation > transcription factor (VOZ) (5); RNA biosynthesis > transcriptional regulation > transcription factor (OFP) (34); RNA biosynthesis > transcriptional regulation > phosphatase-type transcription factor (DBP) (12); RNA biosynthesis > transcriptional regulation > transcription factor (BZR) (12); RNA biosynthesis > transcriptional regulation > transcription factor (LFY) (2); RNA biosynthesis > transcriptional regulation > transcription factor (LIM) (10); RNA biosynthesis > transcriptional regulation > bZIP  transcription factor superfamily (120); RNA biosynthesis > transcriptional regulation > transcription factor (HRT) (2); RNA biosynthesis > transcriptional regulation > transcription factor (PLATZ) (21); RNA biosynthesis > transcriptional regulation > transcription factor (ULT) (2); RNA biosynthesis > transcriptional regulation > transcription factor (TIFY) (11); RNA biosynthesis > transcriptional regulation > transcription factor (FRS/FRF) (148); RNA biosynthesis > transcriptional regulation > transcription factor (SRS) (6); RNA biosynthesis > transcriptional regulation > transcription factor (HUA2) (9); RNA biosynthesis > transcriptional regulation > transcription factor (DPB3) (2); RNA biosynthesis > transcriptional regulation > NF-Y transcription factor complex (41); RNA biosynthesis > transcriptional regulation > B3  transcription factor superfamily (59); RNA biosynthesis > transcriptional regulation > GRF-GIF transcription factor complex (19); RNA biosynthesis > transcriptional regulation > transcriptional repression (52); RNA biosynthesis > transcriptional regulation > transcriptional co-activator (BET/GTE) (10); RNA biosynthesis > transcriptional regulation > transcriptional co-activator (P15) (3); RNA biosynthesis > transcriptional regulation > transcriptional co-regulator (Pirin) (7); RNA biosynthesis > transcriptional regulation > NIN-like  transcription factor superfamily (12); RNA biosynthesis > transcriptional regulation > AP2/ERF  transcription factor superfamily (190); RNA biosynthesis > transcriptional regulation > AHL transcription factor superfamily (40); RNA biosynthesis > transcriptional regulation > transcription factor (TCX/CPP) (7)
